Organism: Cotesia chilonis. Proteins placed by automatic annotation (unreviewed entries).

Sub-pathway: L-glutamate from 2-oxoglutarate and L-glutamine (NAD(+) route)
Step 1 of 1: glutamate synthase (NADH) (EC 1.4.1.14). Genes: A0A411G7W1
  2 L-glutamate + NAD(+) = L-glutamine + 2-oxoglutarate + NADH + H(+) [RHEA:13753]

Pathway: L-glutamate biosynthesis via GLT pathway (amino-acid biosynthesis) in Cotesia chilonis.
